One subsystem of AGORA2 Enterobacter cloacae ERR2221114, a genome-scale metabolic model of Enterobacter cloacae ERR2221114, version 2.01: 191 reactions and 101 genes.

reaction | equation | compartment | EC | gene rule | PMID
Demand for ATP, Cytosolic | ATP + Water -> ADP + proton + hydrogenphosphate | cytosol | - | - | -
DNA replication | -> DNA replication | cytosol | - | unknown gene and ERR2221114.contigs.RAST.CDS.908 and ERR2221114.contigs.RAST.CDS.3766 and ERR2221114.contigs.RAST.CDS.3054 and ERR2221114.contigs.RAST.CDS.153 and ERR2221114.contigs.RAST.CDS.4376 and ERR2221114.contigs.RAST.CDS.1264 and ERR2221114.contigs.RAST.CDS.3647 and ERR2221114.contigs.RAST.CDS.151 and ERR2221114.contigs.RAST.CDS.4394 and ERR2221114.contigs.RAST.CDS.2880 and ERR2221114.contigs.RAST.CDS.154 and unknown genes and ERR2221114.contigs.RAST.CDS.1129 and ERR2221114.contigs.RAST.CDS.698 and ERR2221114.contigs.RAST.CDS.414 and ERR2221114.contigs.RAST.CDS.1758 and unknown genes and ERR2221114.contigs.RAST.CDS.248 | -
Protein biosynthesis | -> Protein biosynthesis | cytosol | - | ERR2221114.contigs.RAST.CDS.104 and ERR2221114.contigs.RAST.CDS.1853 and ERR2221114.contigs.RAST.CDS.1696 and ERR2221114.contigs.RAST.CDS.3069 and unknown gene and ERR2221114.contigs.RAST.CDS.58 and ERR2221114.contigs.RAST.CDS.65 and ERR2221114.contigs.RAST.CDS.2327 and ERR2221114.contigs.RAST.CDS.3859 and ERR2221114.contigs.RAST.CDS.263 and unknown gene and ERR2221114.contigs.RAST.CDS.3022 and ERR2221114.contigs.RAST.CDS.646 and ERR2221114.contigs.RAST.CDS.103 and ERR2221114.contigs.RAST.CDS.54 and ERR2221114.contigs.RAST.CDS.57 and ERR2221114.contigs.RAST.CDS.102 and unknown gene and ERR2221114.contigs.RAST.CDS.2830 and ERR2221114.contigs.RAST.CDS.76 and ERR2221114.contigs.RAST.CDS.1331 and ERR2221114.contigs.RAST.CDS.412 and ERR2221114.contigs.RAST.CDS.67 and ERR2221114.contigs.RAST.CDS.2328 and ERR2221114.contigs.RAST.CDS.77 and ERR2221114.contigs.RAST.CDS.3530 and ERR2221114.contigs.RAST.CDS.3532 and ERR2221114.contigs.RAST.CDS.2796 and ERR2221114.contigs.RAST.CDS.62 and ERR2221114.contigs.RAST.CDS.60 and (ERR2221114.contigs.RAST.CDS.609 or ERR2221114.contigs.RAST.CDS.1604) and ERR2221114.contigs.RAST.CDS.53 and ERR2221114.contigs.RAST.CDS.155 and ERR2221114.contigs.RAST.CDS.69 and ERR2221114.contigs.RAST.CDS.1695 and ERR2221114.contigs.RAST.CDS.1918 and ERR2221114.contigs.RAST.CDS.2326 and ERR2221114.contigs.RAST.CDS.63 and ERR2221114.contigs.RAST.CDS.1072 and ERR2221114.contigs.RAST.CDS.75 and ERR2221114.contigs.RAST.CDS.2324 and ERR2221114.contigs.RAST.CDS.72 and ERR2221114.contigs.RAST.CDS.647 and ERR2221114.contigs.RAST.CDS.74 and ERR2221114.contigs.RAST.CDS.2329 and ERR2221114.contigs.RAST.CDS.44 and ERR2221114.contigs.RAST.CDS.1698 and ERR2221114.contigs.RAST.CDS.59 and ERR2221114.contigs.RAST.CDS.3761 and ERR2221114.contigs.RAST.CDS.749 and ERR2221114.contigs.RAST.CDS.311 and ERR2221114.contigs.RAST.CDS.750 and ERR2221114.contigs.RAST.CDS.1071 and ERR2221114.contigs.RAST.CDS.1872 and ERR2221114.contigs.RAST.CDS.64 and ERR2221114.contigs.RAST.CDS.1902 and ERR2221114.contigs.RAST.CDS.1757 and ERR2221114.contigs.RAST.CDS.66 and unknown gene and ERR2221114.contigs.RAST.CDS.2617 and ERR2221114.contigs.RAST.CDS.4240 and ERR2221114.contigs.RAST.CDS.51 and ERR2221114.contigs.RAST.CDS.71 and ERR2221114.contigs.RAST.CDS.1917 and ERR2221114.contigs.RAST.CDS.4248 and ERR2221114.contigs.RAST.CDS.70 and (ERR2221114.contigs.RAST.CDS.2879 or ERR2221114.contigs.RAST.CDS.3070) and ERR2221114.contigs.RAST.CDS.55 and ERR2221114.contigs.RAST.CDS.244 and ERR2221114.contigs.RAST.CDS.4521 and ERR2221114.contigs.RAST.CDS.61 and ERR2221114.contigs.RAST.CDS.1873 and ERR2221114.contigs.RAST.CDS.73 and ERR2221114.contigs.RAST.CDS.2429 and ERR2221114.contigs.RAST.CDS.2614 and ERR2221114.contigs.RAST.CDS.1274 and ERR2221114.contigs.RAST.CDS.68 | -
RNA transcription | -> RNA transcription | cytosol | - | ERR2221114.contigs.RAST.CDS.1857 and ERR2221114.contigs.RAST.CDS.156 and ERR2221114.contigs.RAST.CDS.1741 and ERR2221114.contigs.RAST.CDS.101 and unknown genes and ERR2221114.contigs.RAST.CDS.100 and ERR2221114.contigs.RAST.CDS.3730 and ERR2221114.contigs.RAST.CDS.1759 and ERR2221114.contigs.RAST.CDS.2615 and ERR2221114.contigs.RAST.CDS.3905 and unknown gene and ERR2221114.contigs.RAST.CDS.52 | -
Boundary reactions, cytosol, leaves the system: 2-(Hydroxymethyl)phenol; 4-Hydroxy-benzyl alcohol; 5-deoxyribose; 5-Methylthio-D-ribose; Hydroquinone; 5-Deoxyadenosine; KDO(2)-lipid IV(A) with laurate.
Boundary reactions, cytosol, both ways: 4,5-dihydroxy-2,3-pentanedione; Produced biomass.
Boundary reactions, extracellular space, both ways: (S)-propane-1,2-diol; 1,5-Diaminopentane; meso-2,6-Diaminoheptanedioate; 2-Dehydro-3-deoxy-D-gluconate; (3,4-dihydroxyphenyl)acetate; 3-Hydroxyphenylacetate; L-cysteate(1-); Acetate; Acetaldehyde; N-acetyl-D-glucosamine; (R)-Acetoin; Adenosine; Adenosylcobalamin; 2-Oxoglutarate; D-alanine; L-alanine; L-alanyl-L-aspartate; L-alanyl-L-glutamine; L-alanyl-L-glutamate; L-alanylglycine; L-alanyl-L-histidine; L-alanyl-L-leucine; L-alanyl-L-threonine; Allantoin; L-arabinose; Arbutin; L-arginine; L-asparagine; arsenite; arsenate; L-aspartate; R R 2 3 Butanediol; butanesulfonate; benzoate; Benzamide; calcium(2+); Cob(I)alamin; Cob(II)alamin; Cadmium; cellobiose; L-cysteinylglycine; Choline; Citrate; Chloride; Carbon dioxide; Co2+; cytosine; Cu2+; Cytidine; 2-deoxyadenosine; Deoxycytidine; Deoxyguanosine; Diacetyl; Deoxyinosine; 2-deoxy-D-ribose; Deoxyuridine; ethanesulfonate; Ethanol; Fe2+; Fe3+; Ferrichrome; Formate; D-Fructose; L-Fucose 1-phosphate; Fumarate; D-Glucose 6-phosphate; D-Galactose; D-Galactarate; D-Galactonate; galactitol; D-Galacturonate; D-Glucosamine; glycolaldehyde; D-glucose; D-gluconate; D-glucarate(2-); D-glucuronate; L-glutamine; L-glutamate; Glycine; Glycyl-L-asparagine; Glycyl-L-aspartate; glycine betaine; Glycerol; Glycerol 3-phosphate; Gly-Cys; Glycyl-L-glutamine; Glycyl-L-glutamate; Glycylleucine; Glycyl-L-methionine; Glycylphenylalanine; Glycylproline; Glycyl-L-tyrosine; Guanosine; proton; Water; Hexadecanoate (n-C16:0); hexanesulfonate; Hg2+; L-histidine; Hypoxanthine; L-isoleucine; Inosine; Isethionic acid; potassium; D-lactate; L-lactate; Lactose; L-leucine; L-lysine; L-malate; Maltose; Maltohexaose; maltotriose; D-Mannose; D-Mannose 6-phosphate; mannotriose (beta-1,4); Melibiose; D-Methionine; L-methionine; L-methionyl-L-alanine; L-methionine-R-sulfoxide; L-Methionine Sulfoxide; magnesium; Mn2+; D-Mannitol; 3-(n-Morpholino)Propanesulfonic Acid; Menaquinone 8; methanesulfonate; Sodium; Ammonium; nickel; NMN; Nitrite; Nitrate; O2; octadecanoate (n-C18:0); Ornithine; oxalate(2-); Lead; L-phenylalanine; Protoheme; hydrogenphosphate; (R)-Pantothenate; Diphosphate; Phenylpropanoate; L-proline; Putrescine; Ubiquinone-8; Raffinose.
Boundary reactions, extracellular space, both ways: D-ribose; L-Rhamnose; Salicin; D-glucitol; D-serine; L-serine; Siroheme; sulfate; Spermidine; Stachyose; Succinate; Sucrose; sulfoacetate; Taurine; Thiamin; L-threonine; Thymidine; Trehalose; L-tryptophan; thiosulfate(2-); tetradecanoate (n-C14:0); L-tyrosine; uracil; Uridine; L-valine; Xanthine; aldehydo-D-xylose; Zinc.

Subsystem: Exchange/demand reaction